Oxidoreductases: acting on other nitrogenous compounds as donors (EC 1.7) in the metabolic network rhea_RICPR of Rickettsia prowazekii (strain Madrid E)

- preQ1 synthase: 7-aminomethyl-7-carbaguanine + 2 NADP(+) <=> 2 NADPH + 3 H(+) + 7-cyano-7-carbaguanine [generic compartment 1]. Genes: RP072. EC 1.7.1.13
